Organism: Mycolicibacterium rhodesiae NBB3. Proteins placed by automatic annotation (unreviewed entries).

Sub-pathway: S-adenosyl-L-methionine from L-methionine
Step 1 of 1: methionine adenosyltransferase (EC 2.5.1.6). Genes: metK (MycrhN_5367, G8RHH1)
  L-methionine + ATP + H2O = S-adenosyl-L-methionine + phosphate + diphosphate [RHEA:21080]

Pathway: S-adenosyl-L-methionine biosynthesis (amino-acid biosynthesis) in Mycolicibacterium rhodesiae NBB3.
